Organism: Lolium perenne
Source: MapMan bin assignment (PLAZA 5.0)

Genes assigned to this bin (5):
V3.Lp_chr2_0G5346, V3.Lp_chr7_0.1G10970, V3.Lp_chr4_0G16162, V3.Lp_chr2_0G23234, V3.Lp_chr3_0G16706

MapMan bin: Carbohydrate metabolism > nucleotide sugar biosynthesis > UDP-L-arabinose biosynthesis > UDP-L-arabinose mutase
Identifier: 3.13.7.3
Parent bin: Carbohydrate metabolism > nucleotide sugar biosynthesis > UDP-L-arabinose biosynthesis
